# Protein homeostasis > ubiquitin-proteasome system > ubiquitin-fold protein deconjugation > RUB deconjugation > COP9 signalosome complex > component CSN1

Organism: Triticum aestivum
Source: MapMan bin assignment (PLAZA 5.0)

Genes assigned to this bin (8):
- LOC123181375 (COP9 signalosome complex subunit 1)
- TraesCS7B03G0711300
- LOC123093836 (COP9 signalosome complex subunit 1)
- LOC123121684 (COP9 signalosome complex subunit 1)
- LOC123123990 (COP9 signalosome complex subunit 1)
- LOC123106012 (COP9 signalosome complex subunit 1)
- LOC123049642 (COP9 signalosome complex subunit 1)
- LOC123099059 (COP9 signalosome complex subunit 1)

Identifier: 19.2.3.3.1.1
Parent bin: Protein homeostasis > ubiquitin-proteasome system > ubiquitin-fold protein deconjugation > RUB deconjugation > COP9 signalosome complex
